A KEGG organism pathway
Organism: Anabaena cylindrica (Prokaryotes > Bacteria > Cyanobacteriota > Anabaena)
Derived from the reference map by orthology, which does not show that the pathway is active here.

[Reactions]
5-Oxopentanoate <=> Glutarate. 5-Oxopentanoate + NAD+ + H2O <=> Glutarate + NADH + H+ (R02401, EC 1.2.1.20). Catalysed by succinate-semialdehyde dehydrogenase / glutarate-semialdehyde dehydrogenase: Anacy_3588.
(S)-2-Hydroxyglutarate => 2-Oxoglutarate. (S)-2-Hydroxyglutarate + Quinone <=> 2-Oxoglutarate + Hydroquinone (R12217, EC 1.1.5.13). Catalysed by (S)-2-hydroxyglutarate dehydrogenase: Anacy_0295.
Enzyme N6-(dihydrolipoyl)lysine => Enzyme N6-(lipoyl)lysine. Enzyme N6-(dihydrolipoyl)lysine + NAD+ <=> Enzyme N6-(lipoyl)lysine + NADH + H+ (R07618, EC 1.8.1.4). Catalysed by dihydrolipoyl dehydrogenase: Anacy_3581.
4-Trimethylammoniobutanal => 4-Trimethylammoniobutanoate. 4-Trimethylammoniobutanal + NAD+ + H2O <=> 4-Trimethylammoniobutanoate + NADH + H+ (R03283, EC 1.2.1.3). Catalysed by aldehyde dehydrogenase (NAD+): Anacy_5572.

Name of this pathway: Lysine degradation - Anabaena cylindrica
KEGG pathway acy00310
Class: Metabolism > Amino acid metabolism
